Organism: Oryza barthii
Source: PlantRegMap
Method: promoter scan with the factor's binding motif, no further support

Genes with the motif in their promoter (1615):
COQ3, CYN, EFTS, EPlOBAG00000000027, EPlOBAG00000000035, EPlOBAG00000000039, EPlOBAG00000000040, EPlOBAG00000000095, EPlOBAG00000000101, EPlOBAG00000000102, EPlOBAG00000000103, EPlOBAG00000000227, EPlOBAG00000000234, EPlOBAG00000000235, EPlOBAG00000000237, EPlOBAG00000000273, EPlOBAG00000000275, EPlOBAG00000000276, EPlOBAG00000000285, EPlOBAG00000000286, EPlOBAG00000000293, EPlOBAG00000000296, EPlOBAG00000000300, EPlOBAG00000000302, EPlOBAG00000000303,
EPlOBAG00000000305, EPlOBAG00000000307, EPlOBAG00000000308, EPlOBAG00000000311, EPlOBAG00000000339, EPlOBAG00000000504, EPlOBAG00000000569, EPlOBAG00000000679, EPlOBAG00000000778, EPlOBAG00000000802, EPlOBAG00000000815, EPlOBAG00000000828, EPlOBAG00000000847, EPlOBAG00000000864, EPlOBAG00000000893, EPlOBAG00000001040, EPlOBAG00000001311, EPlOBAG00000001359, EPlOBAG00000001387, EPlOBAG00000001394, EPlOBAG00000001413, EPlOBAG00000001414, EPlOBAG00000001417, EPlOBAG00000001440, EPlOBAG00000001452,
EPlOBAG00000001498, EPlOBAG00000001591, EPlOBAG00000001680, EPlOBAG00000001724, EPlOBAG00000001873, EPlOBAG00000001876, EPlOBAG00000001878, EPlOBAG00000001879, EPlOBAG00000001880, EPlOBAG00000001886, EPlOBAG00000001888, EPlOBAG00000001920, EPlOBAG00000001980, EPlOBAG00000002037, EPlOBAG00000002046, EPlOBAG00000002111, EPlOBAG00000002125, EPlOBAG00000002187, EPlOBAG00000002307, EPlOBAG00000002354, EPlOBAG00000002437, EPlOBAG00000002440, EPlOBAG00000002445, EPlOBAG00000002522, EPlOBAG00000002606,
EPlOBAG00000002756, EPlOBAG00000002811, LSM1, LSM5, MED20, OBART01G00020, OBART01G00270, OBART01G00280, OBART01G00920, OBART01G00970, OBART01G00980, OBART01G01070, OBART01G01190, OBART01G01390, OBART01G01670, OBART01G01980, OBART01G02810, OBART01G03450, OBART01G03480, OBART01G03490, OBART01G03870, OBART01G04290, OBART01G04390, OBART01G04510, OBART01G04790,
OBART01G05410, OBART01G06610, OBART01G06800, OBART01G06960, OBART01G07040, OBART01G07430, OBART01G07550, OBART01G07900, OBART01G07920, OBART01G08110, OBART01G08270, OBART01G08700, OBART01G08760, OBART01G08940, OBART01G09220, OBART01G09330, OBART01G09400, OBART01G09460, OBART01G09480, OBART01G09890, OBART01G09960, OBART01G10130, OBART01G10240, OBART01G10490, OBART01G11650,
OBART01G11680, OBART01G12190, OBART01G12740, OBART01G12870, OBART01G12900, OBART01G12950, OBART01G13240, OBART01G13270, OBART01G13420, OBART01G13600, OBART01G13780, OBART01G13880, OBART01G13950, OBART01G13990, OBART01G14000, OBART01G14380, OBART01G14880, OBART01G14980, OBART01G14990, OBART01G15990, OBART01G16920, OBART01G17080, OBART01G17550, OBART01G17800, OBART01G18030,
OBART01G18070, OBART01G18230, OBART01G18530, OBART01G18610, OBART01G18620, OBART01G18660, OBART01G18750, OBART01G18760, OBART01G19130, OBART01G19360, OBART01G19830, OBART01G20070, OBART01G20140, OBART01G20160, OBART01G20400, OBART01G20490, OBART01G20590, OBART01G20910, OBART01G20920, OBART01G20960, OBART01G21400, OBART01G21540, OBART01G21550, OBART01G21750, OBART01G21760,
OBART01G22090, OBART01G22150, OBART01G22170, OBART01G22620, OBART01G22790, OBART01G22930, OBART01G23120, OBART01G24180, OBART01G24380, OBART01G24430, OBART01G24620, OBART01G25180, OBART01G26090, OBART01G26280, OBART01G26490, OBART01G26540, OBART01G27080, OBART01G27100, OBART01G27650, OBART01G27920, OBART01G28110, OBART01G28510, OBART01G28650, OBART01G29180, OBART01G29310,
OBART01G29390, OBART01G29550, OBART01G29590, OBART01G29650, OBART01G30000, OBART01G30270, OBART01G30550, OBART01G30660, OBART01G30690, OBART01G31120, OBART01G31540, OBART01G31870, OBART01G32260, OBART01G32270, OBART01G32350, OBART01G32740, OBART01G33320, OBART01G33430, OBART01G33450, OBART01G33740, OBART01G36080, OBART01G36120, OBART01G36260, OBART01G36400, OBART01G36720,
OBART01G36730, OBART01G37150, OBART01G37380, OBART01G37640, OBART01G38060, OBART01G38170, OBART01G38360, OBART01G38470, OBART01G38530, OBART01G38730, OBART01G39120, OBART01G39140, OBART01G39440, OBART01G39710, OBART01G40170, OBART01G40310, OBART01G40660, OBART01G40670, OBART01G40680, OBART01G40730, OBART01G41230, OBART01G41380, OBART01G41750, OBART01G41770, OBART01G41910,
OBART01G41920, OBART01G41960, OBART01G42210, OBART01G42410, OBART01G42550, OBART01G42740, OBART01G42930, OBART01G43070, OBART01G43190, OBART01G43380, OBART01G43690, OBART01G44700, OBART01G44970, OBART01G45120, OBART01G45160, OBART01G45480, OBART02G00340, OBART02G00680, OBART02G00730, OBART02G01660, OBART02G01670, OBART02G02030, OBART02G02220, OBART02G02340, OBART02G02630,
OBART02G03100, OBART02G03110, OBART02G03330, OBART02G03690, OBART02G03830, OBART02G03850, OBART02G03950, OBART02G04240, OBART02G04290, OBART02G04400, OBART02G04430, OBART02G04570, OBART02G04580, OBART02G04770, OBART02G05030, OBART02G05270, OBART02G05870, OBART02G06090, OBART02G06620, OBART02G07420, OBART02G07460, OBART02G07670, OBART02G09150, OBART02G09330, OBART02G09630,
OBART02G10140, OBART02G10470, OBART02G11100, OBART02G11330, OBART02G11350, OBART02G11520, OBART02G12070, OBART02G12140, OBART02G12360, OBART02G12480, OBART02G12520, OBART02G12530, OBART02G13000, OBART02G13010, OBART02G13230, OBART02G13240, OBART02G13510, OBART02G13580, OBART02G13750, OBART02G14020, OBART02G14300, OBART02G15000, OBART02G15030, OBART02G15100, OBART02G15790,
OBART02G15820, OBART02G16110, OBART02G16160, OBART02G16350, OBART02G16510, OBART02G17270, OBART02G17680, OBART02G17750, OBART02G18540, OBART02G18980, OBART02G18990, OBART02G19020, OBART02G19090, OBART02G19130, OBART02G19220, OBART02G19230, OBART02G19240, OBART02G19250, OBART02G19270, OBART02G19550, OBART02G19560, OBART02G19630, OBART02G19670, OBART02G19760, OBART02G20020,
OBART02G20410, OBART02G20550, OBART02G20850, OBART02G20970, OBART02G21090, OBART02G21310, OBART02G21610, OBART02G21620, OBART02G21850, OBART02G21960, OBART02G22210, OBART02G22380, OBART02G22560, OBART02G22580, OBART02G22830, OBART02G23100, OBART02G23360, OBART02G23460, OBART02G24120, OBART02G24230, OBART02G24340, OBART02G24350, OBART02G24640, OBART02G24650, OBART02G24890,
OBART02G26080, OBART02G26140, OBART02G26150, OBART02G26640, OBART02G26910, OBART02G26980, OBART02G27000, OBART02G27210, OBART02G27280, OBART02G28180, OBART02G28190, OBART02G28680, OBART02G28750, OBART02G28980, OBART02G28990, OBART02G29030, OBART02G29050, OBART02G29150, OBART02G29180, OBART02G29190, OBART02G29220, OBART02G29300, OBART02G29310, OBART02G30230, OBART02G30310,
OBART02G30320, OBART02G30600, OBART02G31310, OBART02G31440, OBART02G32000, OBART02G32050, OBART02G32380, OBART02G32460, OBART02G33510, OBART02G34310, OBART02G34600, OBART02G34620, OBART02G35080, OBART02G35140, OBART02G35310, OBART02G35430, OBART02G35450, OBART02G35520, OBART02G35810, OBART02G36120, OBART02G36250, OBART02G36370, OBART02G36720, OBART02G37040, OBART02G37590,
OBART02G37990, OBART02G38040, OBART02G38050, OBART02G38130, OBART02G38340, OBART02G38350, OBART03G00320, OBART03G00600, OBART03G00770, OBART03G01070, OBART03G01490, OBART03G01560, OBART03G01640, OBART03G01860, OBART03G02280, OBART03G02470, OBART03G03230, OBART03G03460, OBART03G03870, OBART03G04050, OBART03G04660, OBART03G05030, OBART03G05460, OBART03G05520, OBART03G05610,
OBART03G06060, OBART03G07380, OBART03G07460, OBART03G07850, OBART03G07950, OBART03G08080, OBART03G08560, OBART03G08580, OBART03G08710, OBART03G08900, OBART03G09040, OBART03G09230, OBART03G10360, OBART03G10390, OBART03G10800, OBART03G10890, OBART03G11070, OBART03G11140, OBART03G12100, OBART03G12110, OBART03G12250, OBART03G12330, OBART03G12650, OBART03G12860, OBART03G13050,
OBART03G13140, OBART03G13590, OBART03G13810, OBART03G13930, OBART03G14050, OBART03G14100, OBART03G14310, OBART03G14370, OBART03G14730, OBART03G14770, OBART03G15000, OBART03G15220, OBART03G15560, OBART03G15740, OBART03G15950, OBART03G16070, OBART03G16250, OBART03G16660, OBART03G17380, OBART03G17480, OBART03G18360, OBART03G18370, OBART03G18560, OBART03G18760, OBART03G18870,
OBART03G18880, OBART03G19480, OBART03G19790, OBART03G20230, OBART03G20630, OBART03G20700, OBART03G20720, OBART03G20860, OBART03G20900, OBART03G21230, OBART03G21240, OBART03G21460, OBART03G22130, OBART03G22190, OBART03G22390, OBART03G23480, OBART03G23550, OBART03G23560, OBART03G23960, OBART03G24170, OBART03G24280, OBART03G24440, OBART03G24650, OBART03G24720, OBART03G25040,
OBART03G25050, OBART03G25070, OBART03G25140, OBART03G25360, OBART03G25370, OBART03G25850, OBART03G25990, OBART03G26070, OBART03G26310, OBART03G26320, OBART03G26420, OBART03G26520, OBART03G26670, OBART03G27220, OBART03G28180, OBART03G28200, OBART03G28410, OBART03G28460, OBART03G28670, OBART03G28860, OBART03G29150, OBART03G29330, OBART03G29710, OBART03G30220, OBART03G30280,
OBART03G30580, OBART03G30650, OBART03G31210, OBART03G31540, OBART03G31910, OBART03G32310, OBART03G32340, OBART03G32490, OBART03G32520, OBART03G32620, OBART03G32810, OBART03G32950, OBART03G33370, OBART03G33410, OBART03G33420, OBART03G33920, OBART03G34080, OBART03G34210, OBART03G34450, OBART03G34480, OBART03G34710, OBART03G34750, OBART03G34760, OBART03G34830, OBART03G35400,
OBART03G35430, OBART03G36080, OBART03G36510, OBART03G37000, OBART03G37030, OBART03G37360, OBART03G37540, OBART03G37660, OBART03G38270, OBART03G38410, OBART03G38690, OBART03G38840, OBART03G38910, OBART03G38920, OBART03G39210, OBART03G39770, OBART03G40160, OBART03G40230, OBART03G41070, OBART03G41240, OBART04G00010, OBART04G00050, OBART04G02130, OBART04G02480, OBART04G02850,
OBART04G03090, OBART04G03320, OBART04G03340, OBART04G04530, OBART04G04560, OBART04G04920, OBART04G04990, OBART04G05000, OBART04G05020, OBART04G05060, OBART04G05170, OBART04G05190, OBART04G05350, OBART04G06680, OBART04G07090, OBART04G07150, OBART04G07320, OBART04G07540, OBART04G08050, OBART04G08190, OBART04G08200, OBART04G08470, OBART04G08800, OBART04G09230, OBART04G09350,
OBART04G09580, OBART04G09650, OBART04G10380, OBART04G10610, OBART04G11620, OBART04G11880, OBART04G12220, OBART04G12260, OBART04G12270, OBART04G12850, OBART04G12950, OBART04G13340, OBART04G13360, OBART04G13660, OBART04G14070, OBART04G14150, OBART04G14370, OBART04G14540, OBART04G14850, OBART04G15510, OBART04G15680, OBART04G16490, OBART04G16500, OBART04G17180, OBART04G17200,
OBART04G17460, OBART04G17800, OBART04G18270, OBART04G18330, OBART04G18530, OBART04G19140, OBART04G19620, OBART04G19740, OBART04G19760, OBART04G19820, OBART04G19900, OBART04G20100, OBART04G20170, OBART04G20360, OBART04G20410, OBART04G20470, OBART04G21190, OBART04G21850, OBART04G22310, OBART04G22690, OBART04G23010, OBART04G23030, OBART04G23270, OBART04G23380, OBART04G23480,
OBART04G23700, OBART04G23890, OBART04G24020, OBART04G24040, OBART04G24290, OBART04G24440, OBART04G24670, OBART04G25700, OBART04G26270, OBART04G26330, OBART04G26470, OBART04G26580, OBART04G27330, OBART04G27350, OBART04G27440, OBART04G27540, OBART04G27770, OBART04G27970, OBART04G29090, OBART04G29390, OBART04G29400, OBART04G29750, OBART04G29810, OBART04G29830, OBART04G29960,
OBART04G30520, OBART04G30570, OBART04G30670, OBART05G00010, OBART05G00400, OBART05G00820, OBART05G01020, OBART05G01450, OBART05G01550, OBART05G01570, OBART05G01600, OBART05G01830, OBART05G01920, OBART05G01930, OBART05G01950, OBART05G02030, OBART05G02040, OBART05G02340, OBART05G02560, OBART05G02740, OBART05G02970, OBART05G02980, OBART05G03020, OBART05G03210, OBART05G03260,
OBART05G03540, OBART05G03690, OBART05G03950, OBART05G03980, OBART05G04290, OBART05G04520, OBART05G04590, OBART05G04840, OBART05G04980, OBART05G04990, OBART05G05300, OBART05G05400, OBART05G05680, OBART05G05820, OBART05G06260, OBART05G06400, OBART05G06650, OBART05G07000, OBART05G07170, OBART05G07630, OBART05G07730, OBART05G07740, OBART05G07760, OBART05G07790, OBART05G07850,
OBART05G07950, OBART05G07960, OBART05G08300, OBART05G08620, OBART05G09460, OBART05G09640, OBART05G09710, OBART05G09760, OBART05G09950, OBART05G10730, OBART05G10740, OBART05G11060, OBART05G11350, OBART05G11370, OBART05G11590, OBART05G11630, OBART05G12200, OBART05G12600, OBART05G12610, OBART05G12700, OBART05G13250, OBART05G13420, OBART05G13430, OBART05G13520, OBART05G13820,
OBART05G13830, OBART05G13950, OBART05G14130, OBART05G14420, OBART05G14620, OBART05G14850, OBART05G14900, OBART05G15780, OBART05G15950, OBART05G16390, OBART05G16470, OBART05G16740, OBART05G17050, OBART05G17090, OBART05G17120, OBART05G17130, OBART05G17160, OBART05G17370, OBART05G17440, OBART05G17450, OBART05G17520, OBART05G17630, OBART05G17690, OBART05G17820, OBART05G17850,
OBART05G18510, OBART05G18610, OBART05G18710, OBART05G18770, OBART05G18890, OBART05G18900, OBART05G19090, OBART05G19100, OBART05G19430, OBART05G19610, OBART05G19690, OBART05G19850, OBART05G19860, OBART05G20230, OBART05G20480, OBART05G20570, OBART05G20670, OBART05G21020, OBART05G21060, OBART05G21080, OBART05G21180, OBART05G21400, OBART05G21500, OBART05G21660, OBART05G21750,
OBART05G21790, OBART05G21880, OBART05G21890, OBART05G22110, OBART05G22590, OBART05G22660, OBART05G22980, OBART05G22990, OBART05G23140, OBART05G23540, OBART05G23550, OBART05G23820, OBART05G24150, OBART05G24220, OBART05G24280, OBART05G25100, OBART05G25390, OBART05G25920, OBART05G25990, OBART05G26000, OBART05G26020, OBART05G26190, OBART05G26220, OBART05G26450, OBART05G26510,
OBART05G26620, OBART05G27520, OBART05G27690, OBART05G27790, OBART05G27830, OBART06G00050, OBART06G00470, OBART06G01000, OBART06G01210, OBART06G01530, OBART06G01860, OBART06G01890, OBART06G02220, OBART06G02230, OBART06G02250, OBART06G02910, OBART06G03260, OBART06G03270, OBART06G03600, OBART06G03960, OBART06G03970, OBART06G04020, OBART06G04400, OBART06G04580, OBART06G04680,
OBART06G04830, OBART06G05320, OBART06G05350, OBART06G05600, OBART06G05700, OBART06G06120, OBART06G06130, OBART06G06260, OBART06G06610, OBART06G06840, OBART06G06950, OBART06G06960, OBART06G07090, OBART06G07390, OBART06G07560, OBART06G07620, OBART06G07790, OBART06G08100, OBART06G08460, OBART06G08850, OBART06G09210, OBART06G09440, OBART06G09520, OBART06G09540, OBART06G09780,
OBART06G09870, OBART06G09880, OBART06G09910, OBART06G09920, OBART06G10100, OBART06G10110, OBART06G10300, OBART06G10310, OBART06G10580, OBART06G10810, OBART06G10830, OBART06G10870, OBART06G10950, OBART06G11320, OBART06G12280, OBART06G12780, OBART06G13150, OBART06G13230, OBART06G13290, OBART06G13640, OBART06G13690, OBART06G14230, OBART06G14890, OBART06G15060, OBART06G15400,
OBART06G15430, OBART06G15510, OBART06G15570, OBART06G15670, OBART06G15800, OBART06G15920, OBART06G16010, OBART06G16040, OBART06G17380, OBART06G17390, OBART06G17890, OBART06G18000, OBART06G18120, OBART06G18150, OBART06G18180, OBART06G18300, OBART06G18950, OBART06G18970, OBART06G19090, OBART06G19320, OBART06G19610, OBART06G19690, OBART06G19870, OBART06G20180, OBART06G20420,
OBART06G20690, OBART06G20740, OBART06G21050, OBART06G21070, OBART06G21300, OBART06G21370, OBART06G21500, OBART06G21550, OBART06G21760, OBART06G21810, OBART06G22290, OBART06G22790, OBART06G23200, OBART06G23310, OBART06G23320, OBART06G23330, OBART06G23990, OBART06G24120, OBART06G24250, OBART06G24520, OBART06G24620, OBART06G24750, OBART06G24970, OBART06G25040, OBART06G25130,
OBART06G25140, OBART06G25470, OBART06G25700, OBART06G25710, OBART06G26000, OBART06G26100, OBART06G27110, OBART06G27140, OBART06G27180, OBART06G27210, OBART06G27420, OBART06G27990, OBART06G28090, OBART06G28230, OBART07G00030, OBART07G00360, OBART07G00900, OBART07G01010, OBART07G01070, OBART07G01310, OBART07G01320, OBART07G01560, OBART07G01680, OBART07G02420, OBART07G02580,
OBART07G02650, OBART07G02780, OBART07G03060, OBART07G03290, OBART07G03360, OBART07G03490, OBART07G03780, OBART07G03810, OBART07G03830, OBART07G03980, OBART07G04110, OBART07G04180, OBART07G04360, OBART07G04370, OBART07G04400, OBART07G04440, OBART07G04790, OBART07G04930, OBART07G04970, OBART07G05180, OBART07G05210, OBART07G05300, OBART07G05380, OBART07G05430, OBART07G05700,
OBART07G06050, OBART07G06060, OBART07G06100, OBART07G06200, OBART07G06620, OBART07G06760, OBART07G06820, OBART07G06950, OBART07G07040, OBART07G07480, OBART07G07580, OBART07G07740, OBART07G07830, OBART07G08110, OBART07G08170, OBART07G08270, OBART07G08490, OBART07G08700, OBART07G09420, OBART07G09560, OBART07G09660, OBART07G09750, OBART07G10260, OBART07G10540, OBART07G10660,
OBART07G10840, OBART07G11130, OBART07G11140, OBART07G11910, OBART07G12030, OBART07G12130, OBART07G12260, OBART07G12400, OBART07G12620, OBART07G12920, OBART07G12950, OBART07G13260, OBART07G13380, OBART07G13440, OBART07G13450, OBART07G13610, OBART07G14170, OBART07G14210, OBART07G14690, OBART07G14830, OBART07G15190, OBART07G15220, OBART07G15460, OBART07G15630, OBART07G15790,
OBART07G16180, OBART07G16390, OBART07G16480, OBART07G16990, OBART07G17250, OBART07G17330, OBART07G17760, OBART07G18320, OBART07G18340, OBART07G18740, OBART07G18830, OBART07G19680, OBART07G19770, OBART07G19980, OBART07G20170, OBART07G20240, OBART07G20980, OBART07G21080, OBART07G21210, OBART07G21300, OBART07G21400, OBART07G21580, OBART07G21620, OBART07G21720, OBART07G22230,
OBART07G22450, OBART07G22750, OBART07G22880, OBART07G23420, OBART07G23440, OBART07G23520, OBART07G23610, OBART07G23680, OBART07G23690, OBART07G24120, OBART07G24300, OBART07G25140, OBART07G25250, OBART07G25340, OBART07G26040, OBART07G26120, OBART07G26370, OBART07G26590, OBART07G26600, OBART07G26660, OBART07G26830, OBART07G27070, OBART07G27440, OBART08G01090, OBART08G01140,
OBART08G01200, OBART08G01340, OBART08G01350, OBART08G01470, OBART08G01620, OBART08G01630, OBART08G01770, OBART08G01800, OBART08G02480, OBART08G02650, OBART08G02850, OBART08G02960, OBART08G03240, OBART08G03270, OBART08G03280, OBART08G03750, OBART08G03790, OBART08G03810, OBART08G03830, OBART08G04190, OBART08G04260, OBART08G04890, OBART08G04960, OBART08G05450, OBART08G05870,
OBART08G06000, OBART08G06040, OBART08G06050, OBART08G06090, OBART08G06460, OBART08G07220, OBART08G07660, OBART08G07870, OBART08G08240, OBART08G08280, OBART08G08490, OBART08G08700, OBART08G08710, OBART08G08750, OBART08G08770, OBART08G08780, OBART08G09000, OBART08G09050, OBART08G09080, OBART08G09160, OBART08G09180, OBART08G09230, OBART08G10180, OBART08G10360, OBART08G10690,
OBART08G11390, OBART08G11450, OBART08G11490, OBART08G11500, OBART08G11620, OBART08G11660, OBART08G13090, OBART08G13130, OBART08G13270, OBART08G13280, OBART08G13420, OBART08G13540, OBART08G13780, OBART08G13790, OBART08G14050, OBART08G14380, OBART08G14670, OBART08G14740, OBART08G14930, OBART08G15170, OBART08G15190, OBART08G15230, OBART08G15330, OBART08G15410, OBART08G15590,
OBART08G15810, OBART08G16010, OBART08G16020, OBART08G16040, OBART08G16060, OBART08G16400, OBART08G16750, OBART08G16870, OBART08G16880, OBART08G17610, OBART08G17630, OBART08G17690, OBART08G17710, OBART08G17900, OBART08G18250, OBART08G18260, OBART08G18340, OBART08G18360, OBART08G18960, OBART08G19030, OBART08G19360, OBART08G19560, OBART08G19990, OBART08G20060, OBART08G20490,
OBART08G20520, OBART08G20730, OBART08G20800, OBART08G21420, OBART08G21570, OBART08G22440, OBART08G22800, OBART08G23250, OBART08G23260, OBART08G23520, OBART08G23840, OBART08G23990, OBART08G24000, OBART09G00370, OBART09G01050, OBART09G01360, OBART09G01450, OBART09G01720, OBART09G01730, OBART09G02230, OBART09G02500, OBART09G02860, OBART09G03430, OBART09G03590, OBART09G03660,
OBART09G03730, OBART09G04420, OBART09G04700, OBART09G04760, OBART09G05240, OBART09G05470, OBART09G05750, OBART09G06140, OBART09G06670, OBART09G06770, OBART09G06880, OBART09G07260, OBART09G07410, OBART09G07460, OBART09G07470, OBART09G07560, OBART09G07590, OBART09G07880, OBART09G07960, OBART09G08280, OBART09G08590, OBART09G09300, OBART09G09620, OBART09G09660, OBART09G09670,
OBART09G09700, OBART09G09710, OBART09G09730, OBART09G09970, OBART09G10240, OBART09G10430, OBART09G10970, OBART09G11060, OBART09G11140, OBART09G11170, OBART09G11270, OBART09G11510, OBART09G11660, OBART09G12010, OBART09G12280, OBART09G12330, OBART09G12570, OBART09G12680, OBART09G12700, OBART09G12800, OBART09G12810, OBART09G13270, OBART09G13390, OBART09G13500, OBART09G13510,
OBART09G13590, OBART09G13790, OBART09G13800, OBART09G13840, OBART09G13880, OBART09G14150, OBART09G14160, OBART09G14320, OBART09G14330, OBART09G14430, OBART09G14500, OBART09G14690, OBART09G15720, OBART09G15730, OBART09G15810, OBART09G16180, OBART09G16250, OBART09G16870, OBART09G16880, OBART09G16900, OBART09G16920, OBART09G16970, OBART09G17280, OBART09G17420, OBART09G17490,
OBART09G17680, OBART09G17990, OBART09G18250, OBART09G18620, OBART09G18630, OBART09G18880, OBART09G18900, OBART09G18960, OBART09G19150, OBART09G19240, OBART09G19370, OBART09G19650, OBART09G19660, OBART09G20450, OBART09G20520, OBART09G20530, OBART10G00010, OBART10G00130, OBART10G00330, OBART10G00820, OBART10G01090, OBART10G01980, OBART10G02320, OBART10G03480, OBART10G03670,
OBART10G04410, OBART10G04940, OBART10G05080, OBART10G05410, OBART10G05750, OBART10G05950, OBART10G06140, OBART10G06350, OBART10G06370, OBART10G06380, OBART10G06430, OBART10G06440, OBART10G06650, OBART10G06660, OBART10G06730, OBART10G07150, OBART10G07440, OBART10G07620, OBART10G08180, OBART10G08570, OBART10G08620, OBART10G08790, OBART10G09110, OBART10G09160, OBART10G09180,
OBART10G09640, OBART10G09770, OBART10G09840, OBART10G10250, OBART10G10260, OBART10G10390, OBART10G11230, OBART10G11420, OBART10G11650, OBART10G12300, OBART10G12330, OBART10G12470, OBART10G12600, OBART10G12700, OBART10G12830, OBART10G12900, OBART10G12950, OBART10G14020, OBART10G14250, OBART10G14300, OBART10G14770, OBART10G14840, OBART10G14990, OBART10G15650, OBART10G15870,
OBART10G16180, OBART10G16730, OBART10G16740, OBART10G16970, OBART10G17410, OBART10G17450, OBART10G17780, OBART10G17800, OBART10G17900, OBART10G18300, OBART10G18680, OBART10G18800, OBART10G18810, OBART10G19120, OBART10G19240, OBART10G19360, OBART11G00070, OBART11G00190, OBART11G00440, OBART11G00760, OBART11G00930, OBART11G00940, OBART11G01020, OBART11G01080, OBART11G01430,
OBART11G01470, OBART11G01510, OBART11G01780, OBART11G01960, OBART11G02360, OBART11G02620, OBART11G03080, OBART11G03290, OBART11G03340, OBART11G03600, OBART11G03660, OBART11G03720, OBART11G04180, OBART11G04430, OBART11G04440, OBART11G04970, OBART11G05010, OBART11G05130, OBART11G05160, OBART11G05260, OBART11G05690, OBART11G05700, OBART11G05870, OBART11G07180, OBART11G07860,
OBART11G07960, OBART11G08110, OBART11G08550, OBART11G09230, OBART11G09240, OBART11G09360, OBART11G09690, OBART11G09700, OBART11G09780, OBART11G10140, OBART11G10310, OBART11G10360, OBART11G10530, OBART11G10540, OBART11G10580, OBART11G10840, OBART11G10880, OBART11G12190, OBART11G12200, OBART11G12790, OBART11G13570, OBART11G13600, OBART11G13750, OBART11G13830, OBART11G13840,
OBART11G14200, OBART11G14320, OBART11G14530, OBART11G15100, OBART11G15240, OBART11G15380, OBART11G15450, OBART11G15670, OBART11G15780, OBART11G15970, OBART11G15990, OBART11G16260, OBART11G16410, OBART11G16460, OBART11G16540, OBART11G16750, OBART11G17540, OBART11G17580, OBART11G17650, OBART11G17810, OBART11G17990, OBART11G18310, OBART11G18440, OBART11G18770, OBART11G19120,
OBART11G19400, OBART11G19790, OBART11G19850, OBART11G19970, OBART11G20070, OBART11G21050, OBART11G21060, OBART11G21620, OBART11G21630, OBART11G21890, OBART11G22040, OBART11G22550, OBART11G22590, OBART11G22630, OBART11G22860, OBART11G23000, OBART11G23590, OBART11G23640, OBART11G23740, OBART12G00040, OBART12G00530, OBART12G00580, OBART12G00590, OBART12G00690, OBART12G01150,
OBART12G01840, OBART12G02070, OBART12G02090, OBART12G02400, OBART12G02630, OBART12G02970, OBART12G03090, OBART12G03460, OBART12G03660, OBART12G03780, OBART12G03910, OBART12G03980, OBART12G04040, OBART12G04090, OBART12G04520, OBART12G04530, OBART12G04740, OBART12G04830, OBART12G04990, OBART12G05000, OBART12G05010, OBART12G05070, OBART12G05230, OBART12G05430, OBART12G05820,
OBART12G06250, OBART12G07910, OBART12G08360, OBART12G08550, OBART12G08750, OBART12G08760, OBART12G08840, OBART12G08890, OBART12G09380, OBART12G09650, OBART12G09660, OBART12G09760, OBART12G09770, OBART12G10600, OBART12G10930, OBART12G10960, OBART12G10980, OBART12G11150, OBART12G11280, OBART12G12010, OBART12G12290, OBART12G12500, OBART12G12720, OBART12G12820, OBART12G13110,
OBART12G13350, OBART12G13390, OBART12G13460, OBART12G14120, OBART12G14260, OBART12G14400, OBART12G14410, OBART12G14470, OBART12G14600, OBART12G14650, OBART12G14720, OBART12G14740, OBART12G15270, OBART12G15340, OBART12G15430, OBART12G15630, OBART12G15720, OBART12G15900, OBART12G16120, OBART12G16150, OBART12G16220, OBART12G16240, OBART12G16270, OBART12G16600, OBART12G16680,
OBART12G17070, OBART12G17550, OBART12G17750, OBART12G17830, OBART12G18230, OBART12G18450, OBART12G18610, OBART12G18620, OBART12G18730, OBART12G18910, OBART12G19130, OBART12G19170, OBART12G19440, OBART12G19870, OBART12G20040

Regulon: OBART05G26280 targets
